Organism: Prasinoderma coloniale
Source: MapMan bin assignment (PLAZA 5.0)

Carotenoid cleavage dioxygenase (1):
PRCOL_00003714

MapMan bin: Phytohormone action > strigolactone > biosynthesis
Identifier: 11.9.1
Parent bin: Phytohormone action > strigolactone
Child terms with annotated genes: Phytohormone action > strigolactone > biosynthesis > carotenoid cleavage dioxygenase (CCD8) (1)
